Molybdopterin biosynthesis in Pontixanthobacter aestiaquae

Class: Cofactor biosynthesis. Proteins placed by automatic annotation (unreviewed entries).

Member: molybdopterin synthase (EC 2.8.1.12). Genes: GRI35_07335 (A0A844ZBF8)
  2 [molybdopterin-synthase sulfur-carrier protein]-C-terminal-Gly-aminoethanethioate + cyclic pyranopterin phosphate + H2O = molybdopterin + 2 [molybdopterin-synthase sulfur-carrier protein]-C-terminal Gly-Gly + 2 H(+) [RHEA:26333]
Member: molybdopterin molybdotransferase (EC 2.10.1.1). Genes: GRI35_09825 (A0A844Z770)
  adenylyl-molybdopterin + molybdate = Mo-molybdopterin + AMP + H(+) [RHEA:35047]
Member: GTP 3',8-cyclase (EC 4.1.99.22). Genes: moaA (GRI35_07325, A0A844Z7X6)
  GTP + AH2 + S-adenosyl-L-methionine = (8S)-3',8-cyclo-7,8-dihydroguanosine 5'-triphosphate + 5'-deoxyadenosine + L-methionine + A + H(+) [RHEA:49576]
Member: cyclic pyranopterin monophosphate synthase (EC 4.6.1.17). Genes: moaC (GRI35_09820, A0A844Z9D6)
  (8S)-3',8-cyclo-7,8-dihydroguanosine 5'-triphosphate = cyclic pyranopterin phosphate + diphosphate [RHEA:49580]
Other members. Genes: moaB (GRI35_10230, A0A844ZD76)
